16bestgem Undaria pinnatifida: nucleoside and nucleotide degradation (archaea)
Organism: Undaria pinnatifida
3 reactions and 16 genes.

reaction | equation | compartment | EC | gene rule | PMID
CYTIKIN-RXN: ATP:cytidine 5'-phosphotransferase | cytidine + ATP => CMP + ADP + H+ | cytosol | - | (UNPIN0053CG0230) or (UNPIN0025CG0160) or (UNPIN0009CG0370) or (UNPIN0870CG0010 and UNPIN0368CG0010) or (UNPIN0443CG0070) or (UNPIN0827CG0080) or (UNPIN0188CG0270) or (UNPIN0443CG0080 and UNPIN0443CG0070) or (UNPIN0870CG0020) or (UNPIN0368CG0020) or (UNPIN0188CG0270 and UNPIN0007CG0140) | -
RIBULOSE-BISPHOSPHATE-CARBOXYLASE-RXN: D-Ribulose 1,5-bisphosphate carboxy-lyase (dimerizing) | D-ribulose-1,5-bisphosphate + CO2 + H2O => 2 3-phospho-D-glycerate + 2 H+ | cytosol | - | (UNPIN0252CG0190) or (UNPIN0030CG0420) or (UNPIN0056CG0240) | -
URPHOS-RXN: Uridine:orthophosphate ribosyltransferase | phosphate + uridine <=> α-D-ribose-1-phosphate + uracil | cytosol | - | UNPIN0246CG0010 | -